Glycogen biosynthesis in Antricoccus suffuscus

Class: Glycan biosynthesis. Proteins placed by automatic annotation (unreviewed entries).

Member: glucose-1-phosphate adenylyltransferase (EC 2.7.7.27). Genes: glgC (CLV47_11271, A0A2T0ZY77)
  alpha-D-glucose 1-phosphate + ATP + H(+) = ADP-alpha-D-glucose + diphosphate [RHEA:12120]
Member: maltokinase (EC 2.7.1.175). Genes: CLV47_109116 (A0A2T0ZYY1)
  D-maltose + ATP = alpha-maltose 1-phosphate + ADP + H(+) [RHEA:31915]
Other members. Genes: glgB (CLV47_102120, A0A2T1A4G2)
